Organism: Deinococcus proteolyticus MRP. Proteins placed by automatic annotation (unreviewed entries).

Sub-pathway: L-alanine and anthranilate from L-kynurenine
Step 1 of 1: kynureninase (EC 3.7.1.3). Genes: kynU (Deipr_2230, F0RPQ0)
  L-kynurenine + H2O = anthranilate + L-alanine + H(+) [RHEA:16813]
  3-hydroxy-L-kynurenine + H2O = 3-hydroxyanthranilate + L-alanine + H(+) [RHEA:25143]

Pathway: L-kynurenine degradation (amino-acid degradation) in Deinococcus proteolyticus MRP.
